EMBL GEMs Maribacter forsetii DSM 18668: Oxidative Phosphorylation
Organism: Maribacter forsetii DSM 18668
16 reactions and 21 genes.
The model file names no subsystems; reactions are grouped by the subsystem or pathway that their identifiers have in BiGG, VMH, KEGG or MetaCyc, so a group may be only a fragment of its pathway.

reaction | equation | compartment | EC | gene rule | PMID
CYO1bpp_syn: Cytochrome c oxidase, synechocystis (2 protons) | 4 H+ [cytosol] + 0.5 O2 [periplasm] + 2 Ferrocytochrome c6 [periplasm] → 2 H+ [periplasm] + H2O [periplasm] + 2 Ferricytochrome c6 [periplasm] | several | - | WP_036151886.1 and WP_036151889.1 and WP_036151924.1 | -
G3PD5: Glycerol-3-phosphate dehydrogenase (ubiquinone-8) | Glycerol 3-phosphate + Ubiquinone-8 → Dihydroxyacetone phosphate + Ubiquinol-8 | cytosol | - | WP_036157331.1 | -
G3PD6: Glycerol-3-phosphate dehydrogenase (menaquinone-8) | Glycerol 3-phosphate + Menaquinone 8 → Dihydroxyacetone phosphate + Menaquinol 8 | cytosol | - | WP_036157331.1 | -
GLCDpp: Glucose dehydrogenase (ubiquinone-8 as acceptor) (periplasm) | Ubiquinone-8 [cytosol] + D-Glucose [periplasm] + H2O [periplasm] → Ubiquinol-8 [cytosol] + D-Gluconate [periplasm] + H+ [periplasm] | several | - | WP_036153475.1 | -
L_LACD2: L-Lactate dehydrogenase (ubiquinone) | L-Lactate + Ubiquinone-8 → Pyruvate + Ubiquinol-8 | cytosol | 1.1.2.3 | WP_036155590.1 | -
POX: Pyruvate oxidase | H2O + Pyruvate + Ubiquinone-8 → Acetate + CO2 + Ubiquinol-8 | cytosol | - | WP_051941804.1 | -
L_LACD3: L-Lactate dehydrogenase (menaquinone) | L-Lactate + Menaquinone 8 → Menaquinol 8 + Pyruvate | cytosol | 1.1.2.3 | WP_036155590.1 | -
NADH10: NADH dehydrogenase (menaquinone-8 & 0 protons) | H+ + Menaquinone 8 + NADH → Menaquinol 8 + NAD+ | cytosol | - | WP_036155772.1 | -
NADH5: NADH dehydrogenase (ubiquinone-8 ) | H+ + NADH + Ubiquinone-8 → NAD+ + Ubiquinol-8 | cytosol | - | WP_036155772.1 | -
NADPHQR2: NADPH Quinone Reductase (Ubiquinone-8) | H+ + NADPH + Ubiquinone-8 → NADP+ + Ubiquinol-8 | cytosol | - | WP_036154496.1 | -
NTRIR2x: Nitrite Reductase (NADH) | 5 H+ + 3 NADH + Nitrite → 2 H2O + 3 NAD+ + Ammonium | cytosol | 1.7.1.4 | WP_036150713.1 and WP_036150715.1 | -
QRr | H+ + NADPH + Ubiquinone → NADP+ + Ubiquinol | cytosol | - | WP_036155645.1 | -
TRDR: Thioredoxin reductase (NADPH) | H+ + NADPH + Oxidized thioredoxin → NADP+ + Reduced thioredoxin | cytosol | 1.8.1.9 | WP_036150735.1 or WP_036151869.1 or WP_036152458.1 or WP_036154497.1 or WP_036155339.1 or WP_036156979.1 or WP_036157315.1 or (WP_024481982.1 and WP_036155339.1) or (WP_036151869.1 and WP_036155339.1) or (WP_036153842.1 and WP_036155339.1) | -
DMSOR2e: Dimethyl sulfoxide reductase (Demethylmenaquinol 8) | 2-Demethylmenaquinol 8 [cytosol] + Dimethyl sulfoxide [extracellular space] → 2-Demethylmenaquinone 8 [cytosol] + Dimethyl sulfide [extracellular space] + H2O [extracellular space] | several | - | - | -
G3PD7: Glycerol-3-phosphate dehydrogenase (demethylmenaquinone-8) | 2-Demethylmenaquinone 8 + Glycerol 3-phosphate → 2-Demethylmenaquinol 8 + Dihydroxyacetone phosphate | cytosol | 1.1.99.5 | WP_036157331.1 | -
NADH9: NADH dehydrogenase (demethylmenaquinone-8 & 0 protons) | 2-Demethylmenaquinone 8 + H+ + NADH → 2-Demethylmenaquinol 8 + NAD+ | cytosol | - | WP_036155772.1 | -

Genes: WP_036151886.1, WP_036151889.1, WP_036151924.1, WP_036157331.1, WP_036153475.1, WP_036155590.1, WP_036155772.1, WP_036154496.1, WP_036150713.1, WP_036150715.1, WP_051941804.1, WP_036155645.1, WP_036150735.1, WP_036151869.1, WP_036152458.1, WP_036154497.1, WP_036155339.1, WP_036156979.1, WP_036157315.1, WP_024481982.1, WP_036153842.1